Pathway: ABC transporters - Brucella melitensis bv. 1 16M
KEGG pathway bmel02010
Organism: Brucella melitensis bv. 1 16M (Prokaryotes > Bacteria > Alphaproteobacteria > Brucella)
The steps and any description are KEGG's general ones. This genome's genes are matched to them by orthology.
Class: Environmental Information Processing > Membrane transport

The ATP-binding cassette (ABC) transporters form one of the largest known protein families, and are widespread in bacteria, archaea, and eukaryotes. They couple ATP hydrolysis to active transport of a wide variety of substrates such as ions, sugars, lipids, sterols, peptides, proteins, and drugs. The structure of a prokaryotic ABC transporter usually consists of three components; typically two integral membrane proteins each having six transmembrane segments, two peripheral proteins that bind and hydrolyze ATP, and a periplasmic (or lipoprotein) substrate-binding protein. Many of the genes for the three components form operons as in fact observed in many bacterial and archaeal genomes. On the other hand, in a typical eukaryotic ABC transporter, the membrane spanning protein and the ATP-binding protein are fused, forming a multi-domain protein with the membrane-spanning domain (MSD) and the nucleotide-binding domain (NBD).

## Interactions and regulation (reference wiring, genes placed by orthology)
- Sulfate/Thiosulfate is linked to the complex of cysA + cysW + cysT + DK63_756 [cysP] (relation type not given).
- Orthophosphate is linked to the complex of pstB + pstA + pstC + DK63_1501 [pstS] (relation type not given).
- Lipopolysaccharide is linked to the complex of DK63_2072 [wzt] + DK63_2073 [wzm] (relation type not given).
- Alkanesulfonate is linked to the complex of DK63_3137 [ssuB]/DK63_2295 [ssuB] + DK63_3138 [ssuC]/DK63_2294 [ssuC] + DK63_3136 [ssuA]/DK63_2293 [ssuA] (relation type not given).
- 4-Amino-5-hydroxymethyl-2-methylpyrimidine/N-Formyl-4-amino-5-aminomethyl-2-methylpyrimidine is linked to the complex of DK63_1747 [thiX] + DK63_1749 [thiY] (relation type not given).
- Thiamine is linked to the complex of thiQ + thiP + thiB (relation type not given).
- Fe3+ is linked to the complex of DK63_2662 [afuC]/DK63_2680 [afuC] + DK63_2660 [afuB]/DK63_2681 [afuB] + DK63_2661 [afuA]/DK63_2682 [afuA] (relation type not given).
- Molybdate is linked to the complex of modC + modB + modA (relation type not given).
- L-Cystine is linked to the complex of DK63_2647 [tcyC] + DK63_2646 [tcyB] + DK63_2645 [tcyA] (relation type not given).
- L-Amino acid is linked to the complex of DK63_202 [aapP]/DK63_1326 [aapP] + DK63_201 [aapM] + DK63_199 [aapQ] + DK63_2891 [aapJ]/DK63_198 [aapJ] (relation type not given).
- Lipoprotein is linked to the complex of DK63_275 [lolD] + DK63_274 [lolC_E_F] (relation type not given).
- Mannopine is linked to the complex of DK63_3026 [attB] + DK63_3024 [attA1] + DK63_3027 [attC] + DK63_3025 [attA2] (relation type not given).
- Putrescine is linked to the complex of DK63_1008 [potI] + DK63_1010 [potG] + DK63_1011 [potF] + DK63_1009 [potH] (relation type not given).
- Lipopolysaccharide is linked to the complex of DK63_1697 [lptB] + DK63_142 [lptG] + DK63_143 [lptF] (relation type not given).
- Heme is linked to the complex of ccmA + ccmB + ccmC (relation type not given).
- Maltose/Maltodextrin is linked to DK63_2314 [malK] group (DK63_2314 [malK], DK63_2496 [malK], DK63_3133 [msmX], DK63_2652 [msmX], DK63_2702 [msmX], DK63_1774 [msmX]) (relation type not given).
- Betaine/Choline/L-Proline is linked to the complex of proV/choV + choW/DK63_2697 [proW] + choX/DK63_2696 [proX] (relation type not given).
- Betaine/Choline/L-Proline is linked to the complex of DK63_1759 [opuA] + DK63_1758 [opuBD]/DK63_1760 [opuBD] + DK63_1761 [opuC] (relation type not given).
- Galactose oligosaccharide/Cyclomaltodextrin/Maltodextrin is linked to DK63_2314 [malK] group (relation type not given).
- L-Valine/L-Leucine/L-Isoleucine is linked to the complex of DK63_2620 [livF] group (DK63_2620 [livF], DK63_3126 [livF], DK63_3147 [livF], DK63_1172 [livF], DK63_3181 [livF], DK63_2375 [livF], DK63_2899 [livF]) + DK63_2374 [livG] group (DK63_2374 [livG], DK63_3125 [livG], DK63_3180 [livG], DK63_3146 [livG], DK63_2898 [livG], DK63_1173 [livG], DK63_2618 [livG]) + DK63_3125 [livG] group (DK63_2374 [livG], DK63_3125 [livG], DK63_3144 [livM], DK63_1174 [livM], DK63_3179 [livM], DK63_2901 [livM]) + DK63_1175 [livH] group (DK63_1175 [livH], DK63_3178 [livH], DK63_3123 [livH], DK63_3143 [livH], DK63_2900 [livH], DK63_2615 [livH], DK63_2374 [livG]) + DK63_3177 [livK] group (DK63_3177 [livK], DK63_3142 [livK], DK63_720 [livK], DK63_2897 [livK], DK63_2373 [livK], DK63_2380 [livK], DK63_1170 [livK], DK63_1559 [livK], DK63_2614 [livK], DK63_3122 [livK]) (relation type not given).
- Melibiose/Raffinose/Isomaltotriose is linked to the complex of DK63_3133 [msmX] group (DK63_3133 [msmX], DK63_2652 [msmX], DK63_2702 [msmX], DK63_1774 [msmX]) + DK63_2494 [msmG] + DK63_2493 [msmF] + DK63_2492 [msmE] (relation type not given).
- Mannitol/D-Sorbitol is linked to DK63_2314 [malK] group (relation type not given).
- D-Methionine is linked to the complex of DK63_2904 [metN] + DK63_2905 [metI] + DK63_2903 [metQ]/DK63_1536 [metQ] (relation type not given).
- Sucrose/Maltose/alpha,alpha-Trehalose is linked to DK63_3133 [msmX] group (relation type not given).
- Oligopeptide is linked to the complex of nikE + DK63_2509 [oppC] + DK63_2510 [oppB] + DK63_2511 [oppA]/DK63_2512 [oppA] (relation type not given).
- Dipeptide/Heme/5-Aminolevulinate is linked to the complex of DK63_984 [dppF] + DK63_985 [dppD] + DK63_986 [dppC] + DK63_987 [dppB] + DK63_989 [dppA]/DK63_988 [dppA] (relation type not given).
- alpha,alpha-Trehalose/Maltose is linked to the complex of DK63_2314 [malK]/DK63_2496 [malK] + DK63_2312 [thuG] + DK63_2311 [thuF] + DK63_2310 [thuE] (relation type not given).
- Nickel(2+) is linked to the complex of nikE + nikD + nikC + nikB + nikA (relation type not given).
- Cellobiose is linked to DK63_3133 [msmX] group (relation type not given).
- alpha-1,5-L-Arabinobiose/alpha-1,5-L-Arabinotriose/alpha-1,5-L-Arabinotetraose is linked to DK63_3133 [msmX] group (relation type not given).
- Chitobiose is linked to DK63_3133 [msmX] group (relation type not given).
- Phospholipid is linked to the complex of DK63_458 [mlaF] + DK63_457 [mlaE] + DK63_459 [mlaD] (relation type not given).
- D-Glucose/D-Mannose is linked to the complex of DK63_3133 [msmX] group + DK63_2653 [gtsC] + DK63_2654 [gtsB] + DK63_2655 [gtsA] (relation type not given).
- Adenosine/Inosine/Uridine is linked to the complex of DK63_3162 [bmpA]/DK63_2540 [bmpA]/DK63_3161 [bmpA] + DK63_3158 [nupC]/DK63_2541 [nupC] + DK63_3160 [nupA]/DK63_2543 [nupA] + DK63_3159 [nupB]/DK63_2542 [nupB] (relation type not given).
- Zinc cation is linked to the complex of DK63_3070 [znuC] + DK63_3071 [znuB] + DK63_3069 [znuA] (relation type not given).
- D-Xylose is linked to the complex of xylG/DK63_2273 [xylG] + DK63_3101 [xylH]/DK63_2274 [xylH] + xylF/DK63_2272 [xylF] (relation type not given).
- AI-2/D-Ribose/D-Xylose is linked to the complex of DK63_12 [rbsA] + DK63_13 [rbsC]/DK63_2938 [rbsC]/DK63_2939 [rbsC] + DK63_14 [rbsB]/DK63_2941 [rbsB] (relation type not given).
- Cobalt ion is linked to the complex of cbiQ + DK63_787 [cbiM] + DK63_790 [cbiO]/DK63_791 [cbiO] (relation type not given).
- Nickel is linked to the complex of cbiQ + DK63_787 [cbiM] + DK63_790 [cbiO]/DK63_791 [cbiO] + DK63_786 [cbiK] (relation type not given).
- Biotin is linked to DK63_1115 [bioY]/DK63_2057 [bioY] (relation type not given).
- Erythritol is linked to the complex of ccmA + DK63_2806 [eryF] + DK63_2805 [eryG] (relation type not given).
- Xylitol is linked to the complex of DK63_1034 [xltA] + DK63_1033 [xltB] + DK63_1032 [xltC] (relation type not given).
- Biotin is linked to DK63_1115 [bioY]/DK63_2057 [bioY] (relation type not given).
- sn-Glycerol 3-phosphate is linked to the complex of DK63_2626 [ugpC] + DK63_2625 [ugpE] + DK63_2623 [ugpA] + DK63_2622 [ugpB] (relation type not given).

## Genes
- DK63_756: sulfate ABC transporter, sulfate-binding family protein [K02048]
- DK63_1648: sulfate ABC transporter, sulfate-binding family protein [K23163]
- cysT (DK63_1649): sulfate ABC transporter, permease protein CysT [K02046]
- cysT (DK63_755): sulfate ABC transporter, permease protein CysT [K02046]
- cysW (DK63_1650): sulfate ABC transporter, permease protein CysW [K02047]
- cysW (DK63_754): sulfate ABC transporter, permease protein CysW [K02047]
- cysA (DK63_1651): sulfate ABC transporter, ATP-binding family protein [K02045; EC 7.3.2.3]
- DK63_3136: ABC transporter, substrate-binding, aliphatic sulfonates family protein [K15553]
- DK63_2293: NMT1-like family protein [K15553]
- DK63_3138: binding--dependent transport system inner membrane component family protein [K15554]
- DK63_2294: binding--dependent transport system inner membrane component family protein [K15554]
- DK63_3137: ABC transporter family protein [K15555; EC 7.6.2.14]
- DK63_2295: ABC transporter family protein [K15555; EC 7.6.2.14]
- DK63_1749: NMT1-like family protein [K15598]
- DK63_1747: binding--dependent transport system inner membrane component family protein [K15599]
- modA (DK63_2112): molybdate ABC transporter, periplasmic molybdate-binding protein [K02020]
- modB (DK63_2113): molybdate ABC transporter, permease protein [K02018]
- modC (DK63_2114): molybdate ABC transporter, ATP-binding protein [K02017; EC 7.3.2.5]
- DK63_2661: bacterial extracellular solute-binding family protein [K02012]
- DK63_2682: bacterial extracellular solute-binding family protein [K02012]
- DK63_2660: binding--dependent transport system inner membrane component family protein [K02011]
- DK63_2681: binding--dependent transport system inner membrane component family protein [K02011]
- DK63_2662: ABC transporter family protein [K02010; EC 7.2.2.7]
- DK63_2680: ABC transporter family protein [K02010; EC 7.2.2.7]
- thiB (DK63_1148): thiamin/thiamine pyrophosphate ABC transporter, thiamin/thiamine pyrophospate-binding protein [K02064]
- thiP (DK63_1149): thiamine/thiamine pyrophosphate ABC transporter, permease protein [K02063]
- thiQ (DK63_1150): thiamine ABC transporter, ATP-binding protein [K02062; EC 7.6.2.15]
- DK63_1011: bacterial extracellular solute-binding family protein [K11073]
- DK63_1008: binding--dependent transport system inner membrane component family protein [K11074]
- DK63_1009: binding--dependent transport system inner membrane component family protein [K11075]
- DK63_1010: polyamine ABC transporter, ATP-binding family protein [K11076; EC 7.6.2.16]
- DK63_3027: bacterial extracellular solute-binding family protein [K11077]
- DK63_3026: binding--dependent transport system inner membrane component family protein [K11078]
- DK63_3025: binding--dependent transport system inner membrane component family protein [K11079]
- DK63_3024: ABC transporter family protein [K11080]
- DK63_2696: substrate binding domain of ABC-type glycine betaine transport system family protein [K02002]
- choX (DK63_981): choline ABC transporter, periplasmic binding family protein [K02002]
- DK63_2697: binding--dependent transport system inner membrane component family protein [K02001]
- choW (DK63_982): choline ABC transporter, permease protein [K02001]
- proV (DK63_2698): glycine betaine/L-proline transport ATP binding subunit [K02000; EC 7.6.2.9]
- choV (DK63_983): choline ABC transporter, ATP-binding protein [K02000; EC 7.6.2.9]
- DK63_1761: substrate binding domain of ABC-type glycine betaine transport system family protein [K05845]
- DK63_1758: binding--dependent transport system inner membrane component family protein [K05846]
- DK63_1760: putative osmoprotectant uptake system permease protein yehY [K05846]
- DK63_1759: ABC transporter family protein [K05847; EC 7.6.2.9]
- DK63_2314: ABC transporter family protein [K10111; EC 7.5.2.-]
- DK63_2496: ABC transporter family protein [K10111; EC 7.5.2.-]
- DK63_3133: ABC transporter family protein [K10112; EC 7.5.2.-]
- DK63_2652: ABC transporter family protein [K10112; EC 7.5.2.-]
- DK63_2702: ABC transporter family protein [K10112; EC 7.5.2.-]
- DK63_1774: ABC transporter family protein [K10112; EC 7.5.2.-]
- DK63_2492: bacterial extracellular solute-binding family protein [K10117]
- DK63_2493: binding--dependent transport system inner membrane component family protein [K10118]
- DK63_2494: binding--dependent transport system inner membrane component family protein [K10119]
- DK63_2310: bacterial extracellular solute-binding family protein [K10236]
- DK63_2311: binding--dependent transport system inner membrane component family protein [K10237]
- DK63_2312: binding--dependent transport system inner membrane component family protein [K10238]
- sbpA (DK63_2879): multiple sugar-binding periplasmic protein sbpA [K10546]
- DK63_2877: branched-chain amino acid transport system / permease component family protein [K10547]
- DK63_2878: ABC transporter family protein [K10548; EC 7.5.2.-]
- DK63_459: mce related family protein [K02067]
- DK63_457: STAS domain protein [K02066]
- DK63_458: ABC transporter family protein [K02065]
- DK63_3162: basic membrane family protein [K07335]
- DK63_2540: basic membrane family protein [K07335]
- DK63_3161: basic membrane family protein [K07335]
- DK63_3159: branched-chain amino acid transport system / permease component family protein [K23535]
- DK63_2542: branched-chain amino acid transport system / permease component family protein [K23535]
- DK63_3158: branched-chain amino acid transport system / permease component family protein [K23536]
- DK63_2541: branched-chain amino acid transport system / permease component family protein [K23536]
- DK63_3160: ABC transporter family protein [K23537]
- DK63_2543: ABC transporter family protein [K23537]
- DK63_2655: putative sugar-binding periplasmic protein [K17315]
- DK63_2654: binding--dependent transport system inner membrane component family protein [K17316]
- DK63_2653: binding--dependent transport system inner membrane component family protein [K17317]
- DK63_14: periplasmic binding s and sugar binding domain of LacI family protein [K10439]
- DK63_2941: periplasmic binding s and sugar binding domain of LacI family protein [K10439]
- DK63_13: branched-chain amino acid transport system / permease component family protein [K10440]
- DK63_2938: branched-chain amino acid transport system / permease component family protein [K10440]
- DK63_2939: branched-chain amino acid transport system / permease component family protein [K10440]
- DK63_12: ABC transporter family protein [K10441; EC 7.5.2.7]
- xylF (DK63_3099): D-xylose ABC transporter, D-xylose-binding protein [K10543]
- DK63_2272: periplasmic binding s and sugar binding domain of LacI family protein [K10543]
- DK63_3101: branched-chain amino acid transport system / permease component family protein [K10544]
- DK63_2274: branched-chain amino acid transport system / permease component family protein [K10544]
- DK63_2273: ABC transporter family protein [K10545; EC 7.5.2.10]
- xylG (DK63_3100): D-xylose ABC transporter, ATP-binding protein [K10545; EC 7.5.2.10]
- DK63_2805: periplasmic binding s and sugar binding domain of LacI family protein [K17202]
- DK63_2806: branched-chain amino acid transport system / permease component family protein [K17203]
- ccmA (DK63_2807): heme ABC exporter, ATP-binding protein CcmA [K17204]
- DK63_1032: periplasmic binding s and sugar binding domain of LacI family protein [K17205]
- DK63_1033: branched-chain amino acid transport system / permease component family protein [K17206]
- DK63_1034: ABC transporter family protein [K17207]
- DK63_2622: bacterial extracellular solute-binding family protein [K05813]
- DK63_2623: binding--dependent transport system inner membrane component family protein [K05814]
- DK63_2625: binding--dependent transport system inner membrane component family protein [K05815]
- DK63_2626: ABC transporter family protein [K05816; EC 7.6.2.10]
- DK63_1501: PBP superfamily domain protein [K02040]
- pstC (DK63_1502): phosphate ABC transporter, permease protein PstC [K02037]
- pstA (DK63_1503): phosphate ABC transporter, permease protein PstA [K02038]
- pstB (DK63_1504): phosphate ABC transporter, ATP-binding protein [K02036; EC 7.3.2.1]
- DK63_2891: bacterial extracellular solute-binding s, 3 family protein [K09969]
- DK63_198: bacterial extracellular solute-binding s, 3 family protein [K09969]
- DK63_199: amino ABC transporter, permease, 3-TM region, His/Glu/Gln/Arg/opine family domain protein [K09970]
- DK63_201: amino ABC transporter, permease, 3-TM region, His/Glu/Gln/Arg/opine family domain protein [K09971]
- DK63_202: ABC transporter family protein [K09972; EC 7.4.2.1]
- DK63_1326: ABC transporter family protein [K09972; EC 7.4.2.1]
- DK63_2645: bacterial extracellular solute-binding s, 3 family protein [K02424]
- DK63_2646: amino ABC transporter, permease, 3-TM region, His/Glu/Gln/Arg/opine family domain protein [K10009]
- DK63_2647: ABC transporter family protein [K10010; EC 7.4.2.1]
- DK63_3177: periplasmic binding domain protein [K01999]
- DK63_3142: receptor ligand binding region family protein [K01999]
- DK63_720: receptor ligand binding region family protein [K01999]
- DK63_2897: periplasmic binding domain protein [K01999]
- DK63_2373: receptor ligand binding region family protein [K01999]
- DK63_2380: receptor ligand binding region family protein [K01999]
- DK63_1170: receptor ligand binding region family protein [K01999]
- DK63_1559: receptor ligand binding region family protein [K01999]
- DK63_2614: receptor ligand binding region family protein [K01999]
- DK63_3122: periplasmic binding domain protein [K01999]
- DK63_1175: branched-chain amino acid transport system / permease component family protein [K01997]
- DK63_3178: branched-chain amino acid transport system / permease component family protein [K01997]
- DK63_3123: branched-chain amino acid transport system / permease component family protein [K01997]
- DK63_3143: branched-chain amino acid transport system / permease component family protein [K01997]
- DK63_2900: branched-chain amino acid transport system / permease component family protein [K01997]
- DK63_2615: branched-chain amino acid transport system / permease component family protein [K01997]
- DK63_2374: branched-chain amino acid transport system / permease component family protein [K01995, K01997, K01998]
- DK63_3125: branched-chain amino acid transport system / permease component family protein [K01995, K01998]
- DK63_3144: branched-chain amino acid transport system / permease component family protein [K01998]
- DK63_1174: branched-chain amino acid transport system / permease component family protein [K01998]
- DK63_3179: branched-chain amino acid transport system / permease component family protein [K01998]
- DK63_2901: branched-chain amino acid transport system / permease component family protein [K01998]
- DK63_3180: ABC transporter family protein [K01995]
- DK63_3146: ABC transporter family protein [K01995]
- DK63_2898: ABC transporter family protein [K01995]
- DK63_1173: ABC transporter family protein [K01995]
- DK63_2618: ABC transporter family protein [K01995]
- DK63_2620: ABC transporter family protein [K01996]
- DK63_3126: ABC transporter family protein [K01996]
- DK63_3147: ABC transporter family protein [K01996]
- DK63_1172: ABC transporter family protein [K01996]
- DK63_3181: ABC transporter family protein [K01996]
- DK63_2375: ABC transporter family protein [K01996]
- DK63_2899: ABC transporter family protein [K01996]
- DK63_2903: lipo, YaeC family protein [K02073]
- DK63_1536: lipo, YaeC family protein [K02073]
- DK63_2905: binding--dependent transport system inner membrane component family protein [K02072]
- DK63_2904: ABC transporter family protein [K02071]
- DK63_2511: bacterial extracellular solute-binding s, 5 Middle family protein [K15580]
- DK63_2512: bacterial extracellular solute-binding s, 5 Middle family protein [K15580]
- DK63_2510: binding--dependent transport system inner membrane component family protein [K15581]
- DK63_2509: binding--dependent transport system inner membrane component family protein [K15582]
- nikE (DK63_2508): nickel import ATP-binding protein NikE [K10823, K15583]
- DK63_989: bacterial extracellular solute-binding s, 5 Middle family protein [K12368]
- DK63_988: bacterial extracellular solute-binding s, 5 Middle family protein [K12368]
- DK63_987: binding--dependent transport system inner membrane component family protein [K12369]
- DK63_986: binding--dependent transport system inner membrane component family protein [K12370]
- DK63_985: ABC transporter family protein [K12371]
- DK63_984: ABC transporter family protein [K12372]
- nikA (DK63_2755): nickel ABC transporter, nickel/metallophore periplasmic binding protein [K15584]
- nikB (DK63_2754): nickel ABC transporter, permease subunit NikB [K15585]
- nikC (DK63_2753): nickel ABC transporter, permease subunit NikC [K15586]
- nikD (DK63_2752): nickel import ATP-binding protein NikD [K15587; EC 7.2.2.11]
- nikE (DK63_2751): nickel import ATP-binding protein NikE [K10824; EC 7.2.2.11]
- DK63_1556: bacterial extracellular solute-binding s, 5 Middle family protein [K13893]
- DK63_1557: bacterial extracellular solute-binding s, 5 Middle family protein [K13893]
- DK63_1555: binding--dependent transport system inner membrane component family protein [K13894]
- DK63_1554: binding--dependent transport system inner membrane component family protein [K13895]
- nikE (DK63_1553): nickel import ATP-binding protein NikE [K13896]
- DK63_3069: periplasmic solute binding family protein [K09815]
- DK63_3071: ABC 3 transport family protein [K09816]
- DK63_3070: ABC transporter family protein [K09817; EC 7.2.2.20]
- DK63_787: cobalt uptake substrate-specific transmembrane region family protein [K02007]
- cbiQ (DK63_789): cobalt ABC transporter, permease protein CbiQ [K02008]
- DK63_790: ABC transporter family protein [K02006]
- DK63_791: ABC transporter family protein [K02006]
- DK63_786: hypothetical protein [K10094]
- DK63_788: putative cobalamin biosynthesis CbiM protein [K16915]
- DK63_1115: bioY family protein [K03523]
- DK63_2057: bioY family protein [K03523]
- DK63_2073: ABC-2 type transporter family protein [K09690]
- DK63_2072: ABC transporter family protein [K09691; EC 7.5.2.14]
- DK63_274: liporeleasing system, transmembrane, LolC/E family protein [K09808]
- DK63_275: ABC transporter family protein [K09810; EC 7.6.2.-]
- ccmD (DK63_1639): heme exporter protein CcmD [K02196]
- ccmC (DK63_1638): heme exporter CcmC family protein [K02195]
- ccmB (DK63_1637): heme exporter protein CcmB [K02194]
- ccmA (DK63_1636): heme ABC exporter, ATP-binding protein CcmA [K02193; EC 7.6.2.5]
- DK63_143: putative permease YjgP/YjgQ family protein [K07091]
- DK63_142: putative permease YjgP/YjgQ family protein [K11720]
- DK63_1697: ABC transporter family protein [K06861; EC 7.5.2.5]
- DK63_2285: ABC-2 transporter family protein [K19341]
- DK63_2284: ABC transporter family protein [K19340]
- DK63_1361: putative cell division protein FtsX [K09811]
- ftsE (DK63_1362): cell division ATP-binding protein FtsE [K09812]
- DK63_2991: ABC transporter family protein [K11085; EC 7.5.2.6]
- DK63_1998: ABC transporter family protein [K24821]
- DK63_952: ABC transporter family protein [K18893]
- DK63_951: ABC transporter family protein [K18893]
- cydC (DK63_2485): thiol reductant ABC exporter, CydC subunit [K16012]
- cydD (DK63_2484): thiol reductant ABC exporter, CydD subunit [K16013]
- DK63_1074: ABC transporter family protein [K05685; EC 7.6.2.-]
- DK63_1073: ftsX-like permease family protein [K05685; EC 7.6.2.-]
- DK63_903: ABC transporter transmembrane region 2 family protein [K02471]

## Compounds on the reference map, across all species
Orthophosphate; L-Glutamate; D-Glucose; Heme; Manganese; Glycine; Zinc cation; L-Alanine; L-Lysine; L-Aspartate; Glutathione; Sulfate; L-Arginine; L-Glutamine; L-Serine; Copper; L-Ornithine; L-Phenylalanine; Urea; Nitrite; Sucrose; sn-Glycerol 3-phosphate; D-Fructose; Oligopeptide; Dipeptide; Choline; Glycerol; Biotin; D-Ribose; L-Leucine; Putrescine; L-Histidine; myo-Inositol; N-Acetyl-D-glucosamine; L-Proline; L-Amino acid; D-Mannose; Cobalt ion; D-Xylose; L-Valine; Cellobiose; L-Threonine; Maltose; Adenosine; Lactose; Nitrate; Taurine; Riboflavin; L-Arabinose; HCO3-; Nickel; Inosine; Uridine; Spermidine; Thiosulfate; Deoxyguanosine; D-Galacturonate; Lipopolysaccharide; Thiamine; Xylitol; Guanosine; Mannitol; L-Isoleucine; 5-Aminolevulinate; Pectate; Cytidine; Carnitine; L-Cystine; Raffinose; Erythritol; Deoxyuridine; Deoxyadenosine; Betaine; D-Sorbitol; D-Methionine; Phospholipid; Deoxycytidine; Choline sulfate; Cyclomaltodextrin; alpha,alpha-Trehalose; Orthophosphoric monoester; Hydroxyproline; Inositol 1-phosphate; 4-Trimethylammoniobutanoate; 4-Amino-5-hydroxymethyl-2-methylpyrimidine; Sodium cation; Cyanate; D-Allose; Phthalate; Xylobiose; Bacitracin; Chitobiose; Nopaline; D-Rhamnose; Xanthosine; Lipoprotein; Maltotriose; Maltodextrin; Oleandomycin; Isomaltotriose; Digalacturonate; 2-Aminoethylphosphonate; Galactose oligosaccharide; Methyl beta-D-galactoside; (E)-4-(Trimethylammonio)but-2-enoate; Octopine; Ciprofloxacin; Melibiose; Deoxyinosine; Vitamin B12; Fe(III)hydroxamate; Fe(III)dicitrate; Fe-enterobactin; Molybdate; Norfloxacin; Capsular polysaccharide; Lipo-oligosaccharide; Teichoic acid; Hemine; Sparfloxacin; Moxifloxacin; Polymyxin B; Colistin sulfate; Fe2+; Fe3+; Alkanesulfonate; Coelichelin; AI-2; Mannopine; Nickel(2+); N-Formyl-4-amino-5-aminomethyl-2-methylpyrimidine; alpha-1,5-L-Arabinobiose; alpha-1,5-L-Arabinotriose; alpha-1,5-L-Arabinotetraose; Aldotetraouronic acid; Tungstate; D-Galactofuranose; S-Methyl-L-cysteine; Maltotetraose
